Lipopolysaccharide biosynthesis in Thermotomaculum hydrothermale

Class: Bacterial outer membrane biogenesis. Proteins placed by automatic annotation (unreviewed entries).

Member: 3-deoxy-8-phosphooctulonate synthase (EC 2.5.1.55). Genes: kdsA (TTHT_1031, A0A7R6PNV8)
  D-arabinose 5-phosphate + phosphoenolpyruvate + H2O = 3-deoxy-alpha-D-manno-2-octulosonate-8-phosphate + phosphate [RHEA:14053]
